Porphyrin metabolism - Thermococcus sibiricus
KEGG pathway tsi00860
Organism: Thermococcus sibiricus (Prokaryotes > Archaea > Methanobacteriota > Thermococcus)
Derived from the reference map by orthology, which does not show that the pathway is active here.
Class: Metabolism > Metabolism of cofactors and vitamins

## Reactions
- L-Glutamate => L-Glutamyl-tRNA(Glu). tRNA(Glu) + L-Glutamate + ATP <=> L-Glutamyl-tRNA(Glu) + Diphosphate + AMP (R05578, EC 6.1.1.17). Catalysed by glutamyl-tRNA synthetase: TSIB_0534.
- Cob(II)yrinate a,c diamide => Adenosyl cobyrinate a,c diamide. 2 ATP + 2 Cob(II)yrinate a,c diamide + [Reduced NADPH---hemoprotein reductase] <=> 2 Triphosphate + 2 Adenosyl cobyrinate a,c diamide + [Oxidized NADPH---hemoprotein reductase] (R12184, EC 2.5.1.17). Catalysed by cob(I)alamin adenosyltransferase: TSIB_0541; cob(I)alamin adenosyltransferase: TSIB_0909.
- Cob(I)yrinate a,c diamide => Adenosyl cobyrinate a,c diamide. Cob(I)yrinate a,c diamide + ATP <=> Adenosyl cobyrinate a,c diamide + Triphosphate (R05220, EC 2.5.1.17). Catalysed by cob(I)alamin adenosyltransferase: TSIB_0541; cob(I)alamin adenosyltransferase: TSIB_0909.
- Cob(I)alamin => Cobamide coenzyme. ATP + Cob(I)alamin <=> Triphosphate + Cobamide coenzyme (R01492, EC 2.5.1.17). Catalysed by cob(I)alamin adenosyltransferase: TSIB_0541; cob(I)alamin adenosyltransferase: TSIB_0909.
- Cobinamide => Adenosyl cobinamide. ATP + Cobinamide <=> Triphosphate + Adenosyl cobinamide (R07268, EC 2.5.1.17). Catalysed by cob(I)alamin adenosyltransferase: TSIB_0541; cob(I)alamin adenosyltransferase: TSIB_0909.
